A KEGG organism pathway
Organism: Bacillus kandeliae (Prokaryotes > Bacteria > Bacilli > Bacillus)
Genes are placed on KEGG's reference pathway by orthology. The organism may not use every step.
Only part of this genome's gene assignments is listed here.

[Reactions]
* (2R)-3-Sulfolactate <=> 3-Sulfopyruvate. (2R)-3-Sulfolactate + NAD+ <=> 3-Sulfopyruvate + NADH + H+ (R07136, EC 1.1.1.37). Catalysed by malate dehydrogenase: mdh (WDJ61_13575).

This pathway is Sulfoquinovose metabolism - Bacillus kandeliae.
KEGG pathway bkn00566
